Chlorella Ohadii GEM (fayazsoleymani/c_ohadii_GEM): detoxification of reactive carbonyls in chloroplasts
Organism: Chlorella ohadii
10 reactions and 6 genes.
The model file names no subsystems; reactions are grouped by the subsystem or pathway that their identifiers have in BiGG, VMH, KEGG or MetaCyc, so a group may be only a fragment of its pathway.

1. trans-4-hexen-3-one reductase (RXN-12296)
   trans-4-hexen-3-one + NADPH + H+ => hexan-3-one + NADP+  (cytoplasm)
   Genes: KAI7838618.1

2. acrolein aldehyde reductase (arm_ALLYL-ALCOHOL-DEHYDROGENASE-RXN), EC 1.1.1.54
   acrolein [cytoplasm] + NADPH [cytoplasm] + H+ [cytoplasm] => pmet_ALLYL-ALCOHOL-DEHYDROGENASE-RXN [0]
   Genes: KAI7837710.1 or KAI7845264.1

3. but-1-en-3-one reductase (RXN-12293)
   but-3-en-2-one [cytoplasm] + NADPH [cytoplasm] + H+ [cytoplasm] + 1.81338e-05 prot_KAI7842175.1 [0] => butan-2-one [cytoplasm] + NADP+ [cytoplasm]
   Genes: KAI7838618.1

4. 1-penten-3-one reductase (RXN-12295)
   pent-1-en-3-one + NADPH + H+ => 1-pentan-3-one + NADP+  (cytoplasm)
   Genes: KAI7838618.1

5. crotonaldehyde redutase (RXN-12292)
   (Z)-but-2-enal + NADPH + H+ => 1-butanal + NADP+  (cytoplasm)
   Genes: KAI7838618.1

6. methylglyoxal reductase (arm_RXN0-4281), EC 1.1.1.21
   methylglyoxal [cytoplasm] + NADPH [cytoplasm] + H+ [cytoplasm] => pmet_RXN0-4281 [0]
   Genes: KAI7837710.1 or KAI7840021.1 or KAI7840656.1 or KAI7845264.1

7. acrolein reductase (RXN-12281)
   acrolein [cytoplasm] + NADPH [cytoplasm] + H+ [cytoplasm] + 1.60982e-05 prot_KAI7839061.1 [0] => 1-propanal [cytoplasm] + NADP+ [cytoplasm]
   Genes: KAI7838618.1

8. trans-2-pentenal reductase;trans-2-pentenal reducatase;trans-pentenal reductase (RXN-12297)
   (E)-2-pentenal + NADPH + H+ => (E)-2-pentenol + NADP+  (cytoplasm)
   Genes: KAI7837710.1 or KAI7840656.1 or KAI7844205.1 or KAI7845264.1

9. cis-3-hexenal reducatase;cis-3-hexenal reductase (RXN-12300)
   (Z)-3-hexanal + H+ + NADPH => (3Z)-hex-3-en-1-ol + NADP+  (endoplasmicReticulum)
   Genes: KAI7840656.1

10. trans-2-hexenal reductase;trans-hexenal reductase;trans-2-hexenal reducatase_endoplasmicReticulum (RXN-12299), EC 1.1.1.2
   H+ + NADPH + (E)-2-hexenal => NADP+ + (E)-2-hexenol  (endoplasmicReticulum)
   Genes: KAI7837710.1 or KAI7840656.1 or KAI7844205.1 or KAI7845264.1

Genes: KAI7838618.1, KAI7837710.1, KAI7845264.1, KAI7840021.1, KAI7840656.1, KAI7844205.1